Protein lipoylation via endogenous pathway in Vanilla planifolia

Class: Protein modification. Proteins placed by automatic annotation (unreviewed entries).

Sub-pathway: protein N(6)-(lipoyl)lysine from octanoyl-[acyl-carrier-protein]
Step 2 of 2: lipoyl synthase (EC 2.8.1.8). Genes: LIP1 (HPP92_016343, A0A835QM87), LIP1P (HPP92_015689, A0A835QXA4)
  [[Fe-S] cluster scaffold protein carrying a second [4Fe-4S](2+) cluster] + N(6)-octanoyl-L-lysyl-[protein] + 2 oxidized [2Fe-2S]-[ferredoxin] + 2 S-adenosyl-L-methionine + 4 H(+) = [[Fe-S] cluster scaffold protein] + N(6)-[(R)-dihydrolipoyl]-L-lysyl-[protein] + 4 Fe(3+) + 2 hydrogen sulfide + 2 5'-deoxyadenosine + 2 L-methionine + 2 reduced [2Fe-2S]-[ferredoxin] [RHEA:16585]

Not placed at a step:
Other members. Genes: HPP92_020226 (A0A835QAB3), HPP92_006661 (A0A835R920)
